One subsystem of Amanita_muscaria_koide_bx008_gca_000827485.Amanita_muscaria_Koide_BX008_v1.0 (zoey-rw/soil_microbe_GEMs), a genome-scale metabolic model of Amanita muscaria Koide BX008: 9 reactions and 4 genes.
The model file names no subsystems; reactions are grouped by the subsystem or pathway that their identifiers have in BiGG, VMH, KEGG or MetaCyc, so a group may be only a fragment of its pathway.

reaction | equation | compartment | EC | gene rule | PMID
3-hydroxyglutaryl-[acp]-methyl-ester:NADP+ oxidoreductase (1.1.1.100) | 3-ketoglutarate-methylester-[acp] + NADPH(4-) + H+ → 3-hydroxyglutarate-methylester-[acp] + NADP(3-) | cytosol | 1.1.1.100 | KIL61787 | -
3-hydroxypimeloyl-[acp]-methyl-ester:NADP+ oxidoreductase (1.1.1.100) | 3-ketopimelate-methylester-[acp] + NADPH(4-) + H+ → 3-hydroxypimelate-methylester-[acp] + NADP(3-) | cytosol | 1.1.1.100 | KIL61787 | -
malonyl-[acyl-carrier protein] O-methyltransferase (2.1.1.197) | malonyl-[acp] + S-adenosyl-L-methionine zwitterion → malonate-methylester-[acp] + S-adenosyl-L-homocysteine zwitterion | cytosol | 2.1.1.197 | - | -
dethiobiotin:sulfur sulfurtransferase (2.8.1.6) | hydrogen sulfide + 2 S-adenosyl-L-methionine zwitterion + dethiobiotin(1-) → biotinate + 2 5'-deoxyadenosine + 2 L-methionine zwitterion + 2 H+ | mitochondrion | 2.8.1.6 | KIL71013 | -
pimeloyl-[acyl-carrier protein] methyl ester hydrolase (3.1.1.85) | pimelate-methylester-[acp] + H2O → pimeloyl-[acp] + methanol | cytosol | 3.1.1.85 | - | -
8-amino-7-oxononanoate synthase (2.3.1.47) | L-alanine zwitterion + H+ + pimeloyl-CoA(5-) → 8-amino-7-oxononanoic acid zwitterion + CO2 + coenzyme A(4-) | cytosol | 2.3.1.47 | KIL64396 | -
S-Adenosyl-L-methionine:8-amino-7-oxononanoate aminotransferase (2.6.1.62) | 8-amino-7-oxononanoic acid zwitterion + S-adenosyl-L-methionine zwitterion + H+ ⇌ S-adenosyl-4-methylthio-2-oxobutanoate + 7,8-diaminononanoate cation | cytosol | 2.6.1.62 | KIL59572 | -
7.8-Diaminononanoate:carbon-dioxide cyclo-ligase (6.3.3.3) | ATP(4-) + CO2 + 7,8-diaminononanoate cation → ADP(3-) + dethiobiotin(1-) + 3 H+ + phosphate | cytosol | 6.3.3.3 | KIL59572 | -
6-Carboxyhyxanoate:CoA ligase (AMP-forming) (6.2.1.14) | ATP(4-) + coenzyme A(4-) + pimelate(2-) → AMP(2-) + pimeloyl-CoA(5-) + diphosphate(3-) | cytosol | 6.2.1.14 | - | -

Genes: KIL61787, KIL64396, KIL59572, KIL71013

Subsystem: Biotin metabolism